Glycolysis in Roseovarius mucosus

Class: Carbohydrate degradation. Proteins placed by automatic annotation (unreviewed entries).

Sub-pathway: D-glyceraldehyde 3-phosphate and glycerone phosphate from D-glucose
Step 2 of 4: glucose-6-phosphate isomerase (EC 5.3.1.9). Genes: pgi (ROSMUCSMR3_00579, A0A1V0RJX3)
  alpha-D-glucose 6-phosphate = beta-D-fructose 6-phosphate [RHEA:11816]

Sub-pathway: D-glyceraldehyde 3-phosphate from glycerone phosphate
Step 1 of 1: triose-phosphate isomerase (EC 5.3.1.1). Genes: tpiA (ROSMUCSMR3_00395, A0A1V0RJF4)
  D-glyceraldehyde 3-phosphate = dihydroxyacetone phosphate [RHEA:18585]

Sub-pathway: pyruvate from D-glyceraldehyde 3-phosphate
Step 2 of 5: phosphoglycerate kinase (EC 2.7.2.3). Genes: pgk (ROSMUCSMR3_00702, A0A1V0RK93)
  (2R)-3-phosphoglycerate + ATP = (2R)-3-phospho-glyceroyl phosphate + ADP [RHEA:14801]
Step 3 of 5: phosphoglycerate mutase (2,3-diphosphoglycerate-dependent) (EC 5.4.2.11); phosphoglycerate mutase (2,3-diphosphoglycerate-independent) (EC 5.4.2.12). Genes: gpmI (ROSMUCSMR3_00849, A0A1V0RKR7)
  (2R)-2-phosphoglycerate = (2R)-3-phosphoglycerate [RHEA:15901]
Step 4 of 5: phosphopyruvate hydratase (EC 4.2.1.11). Genes: eno (ROSMUCSMR3_00778, A0A1V0RKK4)
  (2R)-2-phosphoglycerate = phosphoenolpyruvate + H2O [RHEA:10164]
Step 5 of 5: pyruvate kinase (EC 2.7.1.40). Genes: ttuE (ROSMUCSMR3_02474, A0A1V0RQ73)
  pyruvate + ATP = phosphoenolpyruvate + ADP + H(+) [RHEA:18157]

Not placed at a step:
Other members. Genes: fda (ROSMUCSMR3_00703, A0A1V0RKC3)
